S-adenosylmethioninamine biosynthesis in Marilutibacter alkalisoli

Class: Amine and polyamine biosynthesis. Proteins placed by automatic annotation (unreviewed entries).

Sub-pathway: S-adenosylmethioninamine from S-adenosyl-L-methionine
Step 1 of 1: adenosylmethionine decarboxylase (EC 4.1.1.50). Genes: speD (FKV23_13925, A0A514BUL7)
  S-adenosyl-L-methionine + H(+) = S-adenosyl 3-(methylsulfanyl)propylamine + CO2 [RHEA:15981]
